Reactions with no subsystem in Herbaspirillum frisingense AA6
Subsystem of EMBL GEMs Herbaspirillum frisingense AA6, a genome-scale metabolic model of Herbaspirillum frisingense AA6. It holds 14 reactions and 12 genes.

1. Alcohol dehydrogenase (propanol), EC 1.1.1.202
   NAD+ + 1-Propanol <-> H+ + NADH + Propanal  (cytosol)
   Genes: WP_079217257.1

2. Cysteine lyase (nadph)
   L-Cysteine + H+ + NADPH -> L-Alanine + Hydrogen sulfide + NADP+  (cytosol)
   Genes: WP_079214988.1

3. Biomass reaction
   0.000215957 10-Formyltetrahydrofolate + 0.497466 L-Alanine + 0.000215957 S-Adenosyl-L-methionine + 0.286451 L-Arginine + 0.233442 L-Asparagine + 0.233442 L-Aspartate + 52.4155 ATP + 0.00504062 Calcium + 0.00504062 Chloride + 0.000557809 CoA + 9.68419e-05 Co2+ + 0.129292 CTP + 0.000686609 Cu2+ + 0.0886878 L-Cysteine + 0.0253397 DATP + 0.0261638 DCTP + 0.0261638 DGTP + 0.0253397 DTTP + 0.000215957 FAD + 0.00650293 Fe2+ + 0.00756142 Fe3+ + 0.254849 L-Glutamine + 0.254849 L-Glutamate + 0.59329 Glycine + 0.208303 GTP + 47.0666 H2O + 0.0917461 L-Histidine + 0.281354 L-Isoleucine + 0.189029 Potassium + 0.436303 L-Leucine + 0.332324 L-Lysine + 0.148832 L-Methionine + 0.00840103 Magnesium + 0.000215957 5,10-Methylenetetrahydrofolate + 0.000669178 Mn2+ + 9.68419e-05 Menaquinol 8 + 0.00177318 NAD+ + 0.000432883 NADP+ + 0.179414 L-Phenylalanine + 0.214074 L-Proline + 0.000215957 Pyridoxal 5'-phosphate + 0.000215957 Riboflavin + 0.208977 L-Serine + 0.004201 Sulfate + 0.000215957 5,6,7,8-Tetrahydrofolate + 0.000215957 Thiamine diphosphate + 0.245675 L-Threonine + 0.0550478 L-Tryptophan + 0.133541 L-Tyrosine + 0.0968419 Undecaprenyl-diphospho-N-acetylmuramoyl-(N-acetylglucosamine)-L-ala-D-glu-meso-2,6-diaminopimeloyl-D-ala-D-ala + 0.139553 UTP + 0.409798 L-Valine + 0.000330231 Zinc -> 52.2462 ADP + 52.2462 H+ + 52.242 Phosphate + 0.749462 Diphosphate  (cytosol)

4. CYSS2, EC 2.5.1.47
   O-Acetyl-L-serine + Thiosulfate -> Acetate + S-Sulfo-L-cysteine  (cytosol)
   Genes: WP_079216546.1

5. 3 hydroxyacyl CoA dehydratase  3 hydroxydodecanoyl CoA
   (S)-3-Hydroxydodecanoyl-CoA <-> H2O + Trans Dodec 2 enoyl CoA  (cytosol)
   Genes: WP_079214803.1

6. NAD(P)H-flavin oxidoreductase, EC 1.5.1.39
   Reduced FMN + NADP+ -> FMN + H+ + NADPH  (cytosol)
   Genes: WP_079216171.1

7. Glutaredoxin reductase, EC 1.8.4.2
   Glutaredoxin (oxidized) + 2 Reduced glutathione -> Glutaredoxin (reduced) + Oxidized glutathione  (cytosol)
   Genes: WP_079217241.1 or WP_079218187.1

8. Glutathione peroxidase
   Oxidized glutathione + 2 H2O <-> 2 Reduced glutathione + Hydrogen peroxide  (extracellular space)
   Genes: WP_079218329.1

9. 3 hydroxyacyl CoA dehydrogenase  acetoacetyl CoA
   Acetoacetyl-CoA + H+ + NADH <-> NAD+ + S 3 Hydroxybutyryl CoA  (cytosol)
   Genes: WP_079217198.1

10. 3 hydroxyacyl CoA dehydratase  3 hydroxybutanoyl CoA
   S 3 Hydroxybutyryl CoA <-> Crotonoyl-CoA + H2O  (cytosol)
   Genes: WP_079214803.1

11. Hydroxymethylglutaryl CoA synthase (ir), EC 2.3.3.10
   Acetoacetyl-CoA + Acetyl-CoA + H2O -> CoA + H+ + Hydroxymethylglutaryl CoA  (cytosol)

12. OP4ENH3, EC 4.2.1.80
   H2O + 2-Oxopent-4-enoate -> 4-Hydroxy-2-oxopentanoate  (cytosol)
   Genes: WP_079217815.1

13. HOPNTAL3, EC 4.1.3.39
   4-Hydroxy-2-oxopentanoate -> Acetaldehyde + Pyruvate  (cytosol)
   Genes: WP_079217818.1

14. Phosphoglycerate mutase, EC 5.4.2.12
   3-Phospho-D-glycerate <-> D-Glycerate 2-phosphate  (cytosol)
   Genes: WP_079217038.1